L-lysine degradation IV in Minicystis rosea
Subsystem of Minicystis-rosea (paromita98/RECONSTRUCTION-OF-GENOME-SCALE-METABOLIC-MODEL), a genome-scale metabolic model of Minicystis rosea. It holds 5 reactions and 10 genes.

1. L-Lysine:oxygen 2-oxidoreductase (decarboxylating), EC 1.13.12.2
   O2 + L-Lysine => CO2 + H2O + 5-Aminopentanamide  (cytosol)

2. 5-Aminopentanamide amidohydrolase, EC 3.5.1.30
   H2O + 5-Aminopentanamide => NH3 + 5-Aminopentanoate  (cytosol)

3. 5-Aminopentanoate:2-oxoglutarate aminotransferase, EC 2.6.1.48
   2-Oxoglutarate + 5-Aminopentanoate <=> L-Glutamate + 5-Oxopentanoate  (cytosol)
   Genes: NZ_CP016211_1_14441037_14440060 or NZ_CP016211_1_9713665_9714825

4. glutarate-semialdehyde:NAD+ oxidoreductase, EC 1.2.1.20
   H2O + NAD + 5-Oxopentanoate <=> 2 H+ + NADH + Glutarate  (cytosol)
   Genes: NZ_CP016211_1_13020387_13018873 or NZ_CP016211_1_14442815_14441388 or NZ_CP016211_1_15299171_15297720 or NZ_CP016211_1_15517280_15515829 or NZ_CP016211_1_2927621_2926167 or NZ_CP016211_1_3965254_3966495 or NZ_CP016211_1_6107576_6108904 or NZ_CP016211_1_6728953_6727523

5. succinyl-CoA:3-hydroxy-3-methylglutarate CoA-transferase, EC 2.8.3.13
   Succinyl-CoA + Meglutol <=> Succinate + HMG-CoA  (cytosol)

Genes: NZ_CP016211_1_14441037_14440060, NZ_CP016211_1_9713665_9714825, NZ_CP016211_1_13020387_13018873, NZ_CP016211_1_14442815_14441388, NZ_CP016211_1_15299171_15297720, NZ_CP016211_1_15517280_15515829, NZ_CP016211_1_2927621_2926167, NZ_CP016211_1_3965254_3966495, NZ_CP016211_1_6107576_6108904, NZ_CP016211_1_6728953_6727523